Organism: Acer truncatum
Source: MapMan bin assignment (PLAZA 5.0)

Genes assigned to this bin (1):
- Atru.chr1.3409_Atru.chr1.3410

MapMan bin: Lipid metabolism > fatty acid biosynthesis > mitochondrial fatty acid synthase (mtFAS) system > malonyl-CoA synthetase (mtMCS)
Identifier: 5.1.5.3
Parent bin: Lipid metabolism > fatty acid biosynthesis > mitochondrial fatty acid synthase (mtFAS) system
